Peptidyl-diphthamide biosynthesis in Scedosporium apiospermum

Class: Protein modification. Proteins placed by automatic annotation (unreviewed entries).

Member: 2-(3-amino-3-carboxypropyl)histidine synthase (EC 2.5.1.108). Genes: SAPIO_CDS0148 (A0A084GHM5)
  L-histidyl-[translation elongation factor 2] + S-adenosyl-L-methionine = 2-[(3S)-amino-3-carboxypropyl]-L-histidyl-[translation elongation factor 2] + S-methyl-5'-thioadenosine + H(+) [RHEA:36783]
Member: diphthine methyl ester synthase (EC 2.1.1.314). Genes: SAPIO_CDS8449 (A0A084FZM8)
  2-[(3S)-amino-3-carboxypropyl]-L-histidyl-[translation elongation factor 2] + 4 S-adenosyl-L-methionine = diphthine methyl ester-[translation elongation factor 2] + 4 S-adenosyl-L-homocysteine + 3 H(+) [RHEA:42652]
Member. Genes: SAPIO_CDS0935 (A0A084GFH4)
  2 [3Fe-4S](0)-[protein] + 2 Fe(2+)-[Dph3] + NADH = 2 [4Fe-4S](1+)-[protein] + 2 [Dph3] + NAD(+) + H(+) [RHEA:71239]
  [3Fe-4S](1+)-[protein] + Fe(2+)-[Dph3] = [3Fe-4S](0)-[protein] + Fe(3+)-[Dph3] [RHEA:71235]
